# Protein homeostasis > ubiquitin-proteasome system > membrane-associated protein degradation > ER-associated protein degradation (ERAD) > delivery to proteasome > ubiquitin shuttling factor (DDI1)

Organism: Vaccinium macrocarpon
Source: MapMan bin assignment (PLAZA 5.0)

Genes assigned to this bin (1):
- vmacro11628

Identifier: 19.2.4.2.4.2
Parent bin: Protein homeostasis > ubiquitin-proteasome system > membrane-associated protein degradation > ER-associated protein degradation (ERAD) > delivery to proteasome
